A KEGG organism pathway
Organism: Microbacterium lemovicicum (Prokaryotes > Bacteria > Actinomycetota > Microbacterium)
Projected from a reference pathway through KEGG orthologs, so not all of it need apply to this organism.

[Reaction sequence 1 (genes listed for only part of it)]
Step 1: Acetyl-CoA + Oxaloacetate <=> Citrate. Citrate + CoA <=> Acetyl-CoA + H2O + Oxaloacetate (R00351, EC 2.3.3.1, 2.3.3.5). Catalysed by citrate synthase: gltA2 (CVS47_01853); 2-methylcitrate synthase: gltA (CVS47_03017).
Step 2: Citrate <=> cis-Aconitate. Citrate <=> cis-Aconitate + H2O (R01325, EC 4.2.1.3). Catalysed by aconitate hydratase A / 2-methylisocitrate dehydratase: acnA (CVS47_01433).
Step 3: cis-Aconitate <=> Isocitrate. Isocitrate <=> cis-Aconitate + H2O (R01900, EC 4.2.1.3). Catalysed by aconitate hydratase A / 2-methylisocitrate dehydratase: acnA.
Step 4: Isocitrate => Glyoxylate. Isocitrate <=> Succinate + Glyoxylate (R00479, EC 4.1.3.1). Catalysed by isocitrate/methylisocitrate lyase: CVS47_02510.
Step 5: Acetyl-CoA + Glyoxylate <=> (S)-Malate. (S)-Malate + CoA <=> Acetyl-CoA + H2O + Glyoxylate (R00472, EC 2.3.3.9). Catalysed by malate synthase: aceB (CVS47_02509).
Step 6: (S)-Malate <=> Oxaloacetate. Reaction R00342. No gene is listed for this step.

[Further reactions]
  Acetyl-CoA => Acetoacetyl-CoA. 2 Acetyl-CoA <=> CoA + Acetoacetyl-CoA (R00238, EC 2.3.1.9). Catalysed by acetyl-CoA C-acetyltransferase: CVS47_01727.
  Propanoyl-CoA => (S)-Methylmalonyl-CoA. ATP + Propanoyl-CoA + HCO3- <=> ADP + Orthophosphate + (S)-Methylmalonyl-CoA (R01859, EC 6.4.1.3). Catalysed by acetyl-CoA/propionyl-CoA/long-chain acyl-CoA carboxylase, biotin carboxylase, biotin carboxyl carrier protein: accC (CVS47_00722); propionyl-CoA/long-chain acyl-CoA carboxylase carboxyl transferase subunit: accD5 (CVS47_00730).
  2-Phosphoglycolate => Glycolate. 2-Phosphoglycolate + H2O <=> Glycolate + Orthophosphate (R01334, EC 3.1.3.18). Catalysed by phosphoglycolate phosphatase: CVS47_00040.
  Glycolate + Oxygen <=> Glyoxylate + Hydrogen peroxide (R00475, EC 1.1.3.15). Catalysed by glycolate dehydrogenase FAD-linked subunit: CVS47_00650.
  Glycine => L-Serine. 5,10-Methylenetetrahydrofolate + Glycine + H2O <=> Tetrahydrofolate + L-Serine (R00945, EC 2.1.2.1). Catalysed by glycine hydroxymethyltransferase: glyA1 (CVS47_00654).
  Glycine => Ammonia. Glycine + Tetrahydrofolate + NAD+ <=> 5,10-Methylenetetrahydrofolate + Ammonia + CO2 + NADH + H+ (R01221, EC 1.4.1.27). Catalysed by glycine cleavage system P protein (glycine dehydrogenase): gcvP (CVS47_01872); glycine cleavage system P protein (glycine dehydrogenase) subunit 1: gcvPA (CVS47_02449); glycine cleavage system P protein (glycine dehydrogenase) subunit 2: gcvPB (CVS47_02448); dihydrolipoyl dehydrogenase: lpdC (CVS47_01146), pdhD_2 (CVS47_01453), pdhD_3 (CVS47_01474); glycine cleavage system T protein (aminomethyltransferase): gcvT_1 (CVS47_01874); glycine cleavage system H protein: gcvH (CVS47_01873).
  Oxalate => Formate. Oxalate <=> Formate + CO2 (R00522, EC 4.1.1.2). Catalysed by oxalate decarboxylase: oxdD (CVS47_02555).
  2-Oxoglutarate + Glyoxylate => 2-Hydroxy-3-oxoadipate. 2-Hydroxy-3-oxoadipate + CO2 <=> 2-Oxoglutarate + Glyoxylate (R00474, EC 2.2.1.5). Catalysed by multifunctional 2-oxoglutarate metabolism enzyme: kgd (CVS47_00809).
  Glycolate => Glyoxylate. Glycolate + Acceptor <=> Glyoxylate + Reduced acceptor (R00476, EC 1.1.99.14). Catalysed by glycolate dehydrogenase FAD-linked subunit: CVS47_00650.
  L-Glutamate => L-Glutamine. ATP + L-Glutamate + Ammonia <=> ADP + Orthophosphate + L-Glutamine (R00253, EC 6.3.1.2). Catalysed by glutamine synthetase: ipuC (CVS47_00260), glnA_1 (CVS47_01458), glnA_2 (CVS47_01460), glnA_3 (CVS47_01479), glnA_4 (CVS47_01481).
  Hydroxypyruvate <=> 2-Hydroxy-3-oxopropanoate (R01394, EC 5.3.1.22). Catalysed by hydroxypyruvate isomerase: hyi (CVS47_02118).
  D-Glycerate => 2-Phospho-D-glycerate. D-Glycerate + ATP <=> 2-Phospho-D-glycerate + ADP (R08572, EC 2.7.1.165). Catalysed by glycerate 2-kinase: garK (CVS47_02859).
  Acetate => Acetyl-CoA. ATP + Acetate + CoA <=> AMP + Diphosphate + Acetyl-CoA (R00235, EC 6.2.1.1). Catalysed by acetyl-CoA synthetase: acsA_1 (CVS47_00914), acsA_2 (CVS47_02322).
  4-Hydroxy-2-oxoglutarate <=> Pyruvate + Glyoxylate (R00470, EC 4.1.3.42). Catalysed by 2-dehydro-3-deoxyphosphogluconate aldolase / (4S)-4-hydroxy-2-oxoglutarate aldolase: eda (CVS47_00577).
  N-Formylderivatives => Formate. 10-Formyltetrahydrofolate + H2O <=> Formate + Tetrahydrofolate (R00944, EC 3.5.1.10). Catalysed by formyltetrahydrofolate deformylase: purU_2 (CVS47_03140).

This pathway is Glyoxylate and dicarboxylate metabolism - Microbacterium lemovicicum.
KEGG pathway mlv00630
Class: Metabolism > Carbohydrate metabolism

[Modules complete in this genome]
  Glycine cleavage system (M00621)
